Type II secretion/Type IV pili in Dactylosporangium aurantiacum NRRL B-8018

Genome GCF_025264705.1 (Actinomycetota); 9 of 27 orthologous groups present.

- GspE, Type II secretion system/type IV pilus assembly ATPase GspE/PulE/PilB (COG2804): Daura_RS44325 (WP_245635662.1, 549 aa)
- GspF, Type II secretion system/type IV pilus membrane platform protein GspF/PulF/PilC (COG1459): Daura_RS44335 (WP_033364128.1, 410 aa)
- GspL, Type II secretion system/type IV pilus alignment protein GspL/PulL/PilM (COG4972): Daura_RS44350 (WP_033363986.1, 340 aa)
- GspM, Type II secretion system/type IV pilus alignment protein GspM/PulM/PilN (COG3166): Daura_RS44355 (WP_033363987.1, 713 aa)
- GspO, Type II secretion system/type IV prepilin peptidase GspO/PulO/PilD (COG1989): Daura_RS44345 (WP_033363985.1, 258 aa)
- PulJ, Type II secretion system protein PulJ/XcpW (COG4795): Daura_RS44370 (WP_156090074.1, 202 aa)
- PilO, Type II secretion system/type IV pilus alignment protein PilO (COG3167): Daura_RS44360 (WP_033363988.1, 181 aa)
- PilF, Type IV pilus assembly pilotin PilF, contains TPR repeats (COG3063): Daura_RS29820 (WP_052387075.1, 1167 aa), Daura_RS36690 (WP_033367536.1, 431 aa)
- PilT, Type IV pilus retraction ATPase PilT/PilU (COG2805): Daura_RS44330 (WP_052387970.1, 361 aa)
Not found in this genome: EpsS (COG6003), FimT (COG4970), GspC (COG3031), GspD (COG1450), GspN (COG6001), GspO (COG2165), GspS (COG6002), ComE (COG4796), FimV (COG3170), PilA (COG4969), PilE (COG4968), PilJ (COG6004), PilV (COG4967), PilW (COG4966), PilX (COG4726), PilY1 (COG3419), PilX2 (COG6006), PilY2 (COG6005)
